Organism: Thioflavicoccus mobilis 8321. Proteins placed by automatic annotation (unreviewed entries).

Member: 3-deoxy-8-phosphooctulonate synthase (EC 2.5.1.55). Genes: kdsA (Thimo_1322, L0GWB3)
  D-arabinose 5-phosphate + phosphoenolpyruvate + H2O = 3-deoxy-alpha-D-manno-2-octulosonate-8-phosphate + phosphate [RHEA:14053]

Pathway: lipopolysaccharide biosynthesis (bacterial outer membrane biogenesis) in Thioflavicoccus mobilis 8321.
